A KEGG organism pathway
Organism: Pseudomonas yamanorum (Prokaryotes > Bacteria > other Gammaproteobacteria > Pseudomonas)
The steps and any description are KEGG's general ones. This genome's genes are matched to them by orthology.

## Reaction sequence 1
(1) GTP => 2,5-Diamino-6-(5-phospho-D-ribosylamino)pyrimidin-4(3H)-one. GTP + 4 H2O <=> Formate + 2,5-Diamino-6-(5-phospho-D-ribosylamino)pyrimidin-4(3H)-one + 2 Orthophosphate (R00425, EC 3.5.4.25). Catalysed by GTP cyclohydrolase II: AK972_0465, AK972_5315; 3,4-dihydroxy 2-butanone 4-phosphate synthase / GTP cyclohydrolase II: AK972_0461.
(2) 2,5-Diamino-6-(5-phospho-D-ribosylamino)pyrimidin-4(3H)-one => 5-Amino-6-(5'-phosphoribosylamino)uracil. 2,5-Diamino-6-(5-phospho-D-ribosylamino)pyrimidin-4(3H)-one + H2O <=> 5-Amino-6-(5'-phosphoribosylamino)uracil + Ammonia (R03459, EC 3.5.4.26). Catalysed by diaminohydroxyphosphoribosylaminopyrimidine deaminase / 5-amino-6-(5-phosphoribosylamino)uracil reductase: AK972_0459, AK972_5313.
(3) 5-Amino-6-(5'-phosphoribosylamino)uracil => 5-Amino-6-(5'-phospho-D-ribitylamino)uracil. 5-Amino-6-(5'-phospho-D-ribitylamino)uracil + NADP+ <=> 5-Amino-6-(5'-phosphoribosylamino)uracil + NADPH + H+ (R03458, EC 1.1.1.193). Catalysed by diaminohydroxyphosphoribosylaminopyrimidine deaminase / 5-amino-6-(5-phosphoribosylamino)uracil reductase: AK972_0459, AK972_5313.
(4) 5-Amino-6-(5'-phospho-D-ribitylamino)uracil => 5-Amino-6-(1-D-ribitylamino)uracil. 5-Amino-6-(5'-phospho-D-ribitylamino)uracil + H2O <=> 5-Amino-6-(1-D-ribitylamino)uracil + Orthophosphate (R07280, EC 3.1.3.104). Catalysed by FMN hydrolase / 5-amino-6-(5-phospho-D-ribitylamino)uracil phosphatase: AK972_6128.
(5) New starting compound: D-Ribulose 5-phosphate => L-3,4-Dihydroxybutan-2-one 4-phosphate. D-Ribulose 5-phosphate <=> L-3,4-Dihydroxybutan-2-one 4-phosphate + Formate (R07281, EC 4.1.99.12). Catalysed by 3,4-dihydroxy 2-butanone 4-phosphate synthase / GTP cyclohydrolase II: AK972_0461.
(6) 5-Amino-6-(1-D-ribitylamino)uracil + L-3,4-Dihydroxybutan-2-one 4-phosphate => 6,7-Dimethyl-8-(D-ribityl)lumazine. 5-Amino-6-(1-D-ribitylamino)uracil + L-3,4-Dihydroxybutan-2-one 4-phosphate <=> 6,7-Dimethyl-8-(D-ribityl)lumazine + 2 H2O + Orthophosphate (R04457, EC 2.5.1.78). Catalysed by 6,7-dimethyl-8-ribityllumazine synthase: AK972_0462, AK972_1301.
(7) 6,7-Dimethyl-8-(D-ribityl)lumazine => Riboflavin. 2 6,7-Dimethyl-8-(D-ribityl)lumazine <=> Riboflavin + 5-Amino-6-(1-D-ribitylamino)uracil (R00066, EC 2.5.1.9). Catalysed by riboflavin synthase: AK972_0460.
(8) Riboflavin => FMN. ATP + Riboflavin <=> ADP + FMN (R00549, EC 2.7.1.26). Catalysed by riboflavin kinase / FMN adenylyltransferase: AK972_0617.
(9) FMN => FAD. ATP + FMN <=> Diphosphate + FAD (R00161, EC 2.7.7.2). Catalysed by riboflavin kinase / FMN adenylyltransferase: AK972_0617.

## Further reactions
  FMN => Riboflavin. FMN + H2O <=> Riboflavin + Orthophosphate (R00548, EC 3.1.3.102). Catalysed by FMN hydrolase / 5-amino-6-(5-phospho-D-ribitylamino)uracil phosphatase: AK972_6128.
  FMN => Reduced FMN. Reduced FMN + NAD+ <=> FMN + NADH + H+ (R05705, EC 1.5.1.36). Catalysed by flavin reductase (NADH): AK972_2165; 4-hydroxyphenylacetate 3-hydroxylase, reductase component: AK972_3768.
  Reduced FMN => Dimethylbenzimidazole. Reduced FMN + Oxygen <=> Dimethylbenzimidazole + D-Erythrose 4-phosphate + H2O (R09083, EC 1.13.11.79). Catalysed by 5,6-dimethylbenzimidazole synthase: AK972_4372.
  Dimethylallyl phosphate + Reduced FMN => Prenylated FMNH2. Dimethylallyl phosphate + Reduced FMN <=> Prenylated FMNH2 + Orthophosphate (R11225, EC 2.5.1.129). Catalysed by flavin prenyltransferase: AK972_0489.
  FMN => Reduced FMN. Reduced FMN + NADP+ <=> FMN + NADPH + H+ (R05706, EC 1.5.1.38). Catalysed by FMN reductase: AK972_0069, AK972_1733.
  Riboflavin => Reduced riboflavin. Reduced riboflavin + NAD+ <=> Riboflavin + NADH + H+ (R09750, EC 1.5.1.36). Catalysed by flavin reductase (NADH): AK972_2165; 4-hydroxyphenylacetate 3-hydroxylase, reductase component: AK972_3768.
  FAD => FADH2. FADH2 + NAD+ <=> FAD + NADH + H+ (R09748, EC 1.5.1.36). Catalysed by flavin reductase (NADH): AK972_2165; 4-hydroxyphenylacetate 3-hydroxylase, reductase component: AK972_3768.
  Dimethylallyl diphosphate => Dimethylallyl phosphate. Dimethylallyl diphosphate + H2O <=> Dimethylallyl phosphate + Orthophosphate (R12896, EC 3.6.1.-). Catalysed by ADP-ribose diphosphatase: AK972_5425.

## Compounds on the reference map, across all species
FAD; GTP; FMN; D-Ribulose 5-phosphate; Dimethylallyl diphosphate; Riboflavin; Ribitol; Reduced riboflavin; 5-Amino-6-(5'-phosphoribosylamino)uracil; 2,5-Diamino-6-(5-phospho-D-ribosylamino)pyrimidin-4(3H)-one; FADH2; Prenol; Lumichrome; Reduced FMN; Dimethylbenzimidazole; 6,7-Dimethyl-8-(D-ribityl)lumazine; 5-Amino-6-(5'-phospho-D-ribitylamino)uracil; 5-Amino-6-(1-D-ribitylamino)uracil; 7-Hydroxy-6-methyl-8-ribityllumazine; L-3,4-Dihydroxybutan-2-one 4-phosphate; 2-Amino-5-formylamino-6-(5-phospho-D-ribosylamino)pyrimidin-4(3H)-one; 2,5-Diamino-6-(5-phospho-D-ribitylamino)pyrimidin-4(3H)-one; Dimethylallyl phosphate; Prenylated FMNH2

The pathway described above: Riboflavin metabolism - Pseudomonas yamanorum
KEGG pathway pym00740
Class: Metabolism > Metabolism of cofactors and vitamins

## Modules complete in this genome
  Riboflavin biosynthesis, plants and bacteria, GTP => riboflavin/FMN/FAD (M00125)

## Related pathways
  Pentose phosphate pathway; Pentose and glucuronate interconversions; Purine metabolism; Porphyrin metabolism; Terpenoid backbone biosynthesis
